Pathway: Amino sugar and nucleotide sugar metabolism - Pseudomonas phytophila
KEGG pathway ppao00520
Organism: Pseudomonas phytophila (Prokaryotes > Bacteria > other Gammaproteobacteria > Pseudomonas)
Projected from a reference pathway through KEGG orthologs, so not all of it need apply to this organism.
Class: Metabolism > Glycan biosynthesis and metabolism

## UDP-MurNAc biosynthesis, Fru-6P => UDP-MurNAc (module M00995, complete in this genome)
1) D-Fructose 6-phosphate => D-Glucosamine 6-phosphate. L-Glutamine + D-Fructose 6-phosphate <=> L-Glutamate + D-Glucosamine 6-phosphate (R00768, EC 2.6.1.16). Catalysed by glutamine---fructose-6-phosphate transaminase (isomerizing): glmS (K3169_29260).
2) D-Glucosamine 6-phosphate <=> alpha-D-Glucosamine 1-phosphate. alpha-D-Glucosamine 1-phosphate <=> D-Glucosamine 6-phosphate (R02060, EC 5.4.2.10). Catalysed by phosphoglucosamine mutase: glmM (K3169_25260).
3) alpha-D-Glucosamine 1-phosphate => N-Acetyl-alpha-D-glucosamine 1-phosphate. Acetyl-CoA + alpha-D-Glucosamine 1-phosphate <=> CoA + N-Acetyl-alpha-D-glucosamine 1-phosphate (R05332, EC 2.3.1.157). Catalysed by bifunctional UDP-N-acetylglucosamine pyrophosphorylase / glucosamine-1-phosphate N-acetyltransferase: glmU (K3169_29270); glucosamine-1-phosphate N-acetyltransferase: K3169_17975.
4) N-Acetyl-alpha-D-glucosamine 1-phosphate => UDP-N-acetyl-alpha-D-glucosamine. UTP + N-Acetyl-alpha-D-glucosamine 1-phosphate <=> Diphosphate + UDP-N-acetyl-alpha-D-glucosamine (R00416, EC 2.7.7.23). Catalysed by bifunctional UDP-N-acetylglucosamine pyrophosphorylase / glucosamine-1-phosphate N-acetyltransferase: glmU.
5) UDP-N-acetyl-alpha-D-glucosamine => UDP-N-acetyl-3-(1-carboxyvinyl)-D-glucosamine. Phosphoenolpyruvate + UDP-N-acetyl-alpha-D-glucosamine <=> UDP-N-acetyl-3-(1-carboxyvinyl)-D-glucosamine + Orthophosphate (R00660, EC 2.5.1.7). Catalysed by UDP-N-acetylglucosamine 1-carboxyvinyltransferase: murA (K3169_05455).
6) UDP-N-acetyl-3-(1-carboxyvinyl)-D-glucosamine => UDP-N-acetylmuramate. UDP-N-acetylmuramate + NAD+ <=> UDP-N-acetyl-3-(1-carboxyvinyl)-D-glucosamine + NADH + H+ (R03191, EC 1.3.1.98). Catalysed by UDP-N-acetylmuramate dehydrogenase: murB (K3169_09180). Alternatively: UDP-N-acetylmuramate + NADP+ <=> UDP-N-acetyl-3-(1-carboxyvinyl)-D-glucosamine + NADPH + H+ (R03192, EC 1.3.1.98). Catalysed by UDP-N-acetylmuramate dehydrogenase: murB.

## UDP-MurNAc biosynthesis, anhMurNAc => UDP-MurNAc (module M00996, complete in this genome)
1) 1,6-Anhydro-N-acetyl-beta-muramate => N-Acetylmuramic acid 6-phosphate. ATP + 1,6-Anhydro-N-acetyl-beta-muramate + H2O <=> ADP + N-Acetylmuramic acid 6-phosphate (R12755, EC 2.7.1.170). Catalysed by anhydro-N-acetylmuramic acid kinase: K3169_27340.
2) N-Acetylmuramic acid 6-phosphate => N-Acetylmuramate. N-Acetylmuramic acid 6-phosphate + H2O <=> N-Acetylmuramate + Orthophosphate (R11785, EC 3.1.3.105). Catalysed by N-acetyl-D-muramate 6-phosphate phosphatase: mupP (K3169_22195).
3) N-Acetylmuramate => N-Acetylmuramic acid alpha-1-phosphate. N-Acetylmuramate + ATP <=> N-Acetylmuramic acid alpha-1-phosphate + ADP (R11024, EC 2.7.1.221). Catalysed by N-acetylmuramate 1-kinase: K3169_14730, K3169_27480.
4) N-Acetylmuramic acid alpha-1-phosphate => UDP-N-acetylmuramate. N-Acetylmuramic acid alpha-1-phosphate + UTP <=> UDP-N-acetylmuramate + Diphosphate (R11025, EC 2.7.7.99). Catalysed by N-acetyl-alpha-D-muramate 1-phosphate uridylyltransferase: K3169_27475.

## UDP-Glc biosynthesis, Glc => UDP-Glc (module M00549, complete in this genome)
1) alpha-D-Glucose => alpha-D-Glucose 6-phosphate. ATP + alpha-D-Glucose <=> ADP + alpha-D-Glucose 6-phosphate (R01786, EC 2.7.1.2). Catalysed by glucokinase: K3169_07025.
2) alpha-D-Glucose 6-phosphate <=> D-Glucose 1-phosphate. D-Glucose 1-phosphate <=> alpha-D-Glucose 6-phosphate (R00959, EC 5.4.2.2). Catalysed by phosphoglucomutase: pgm (K3169_15760); phosphomannomutase / phosphoglucomutase: K3169_00770.
3) D-Glucose 1-phosphate <=> UDP-glucose. UTP + D-Glucose 1-phosphate <=> Diphosphate + UDP-glucose (R00289, EC 2.7.7.9). Catalysed by UTP--glucose-1-phosphate uridylyltransferase: galU (K3169_16420).

## GDP-Man biosynthesis, Fru-6P => GDP-Man (module M01000, complete in this genome)
1) D-Fructose 6-phosphate <=> D-Mannose 6-phosphate. D-Mannose 6-phosphate <=> D-Fructose 6-phosphate (R00772, EC 5.3.1.8). Catalysed by mannose-1-phosphate guanylyltransferase / mannose-6-phosphate isomerase: K3169_11490, K3169_23705.
2) D-Mannose 6-phosphate <=> D-Mannose 1-phosphate (R01818, EC 5.4.2.8). Catalysed by phosphomannomutase / phosphoglucomutase: K3169_00770.
3) D-Mannose 1-phosphate <=> GDP-mannose. GTP + D-Mannose 1-phosphate <=> Diphosphate + GDP-mannose (R00885, EC 2.7.7.13). Catalysed by mannose-1-phosphate guanylyltransferase / mannose-6-phosphate isomerase: K3169_11490, K3169_23705.

## UDP-Galf biosynthesis, UDP-Glc => UDP-Galf (module M01004, complete in this genome)
1) UDP-glucose <=> UDP-alpha-D-galactose (R00291, EC 5.1.3.2). Catalysed by UDP-glucose 4-epimerase: galE (K3169_24480), K3169_27015.
2) UDP-alpha-D-galactose <=> UDP-alpha-D-galactofuranose (R00505, EC 5.4.99.9). Catalysed by UDP-galactopyranose mutase: glf (K3169_24470).

## Further reactions
- UDP-glucose => UDP-glucuronate. UDP-glucose + H2O + 2 NAD+ <=> UDP-glucuronate + 2 NADH + 2 H+ (R00286, EC 1.1.1.22). Catalysed by UDPglucose 6-dehydrogenase: K3169_26880.
- UDP-N-acetyl-alpha-D-glucosamine <=> UDP-N-acetyl-D-galactosamine (R00418, EC 5.1.3.7). Catalysed by UDP-N-acetylglucosamine/UDP-N-acetyl-alpha-D-glucosaminouronate 4-epimerase: tviC (K3169_22105).
- UDP-N-acetyl-alpha-D-glucosamine <=> UDP-N-acetyl-D-mannosamine (R00420, EC 5.1.3.14). Catalysed by UDP-N-acetylglucosamine 2-epimerase (non-hydrolysing): wecB (K3169_17430).
- N-Acetyl-D-glucosamine => N-Acetyl-alpha-D-glucosamine 1-phosphate. N-Acetyl-D-glucosamine + ATP <=> N-Acetyl-alpha-D-glucosamine 1-phosphate + ADP (R08968, EC 2.7.1.162, 2.7.1.-). Catalysed by N-acetylmuramate 1-kinase: K3169_14730, K3169_27480.
- Chitobiose => N-Acetyl-D-glucosamine. Chitobiose + H2O <=> 2 N-Acetyl-D-glucosamine (R00022, EC 3.2.1.52). Catalysed by beta-N-acetylhexosaminidase: nagZ (K3169_11770).
- alpha-D-Glucose 6-phosphate <=> beta-D-Fructose 6-phosphate (R02740, EC 5.3.1.9). Catalysed by glucose-6-phosphate isomerase: pgi (K3169_25165).
- alpha-D-Glucose 6-phosphate <=> D-Fructose 6-phosphate (R13199, EC 5.3.1.9). Catalysed by glucose-6-phosphate isomerase: pgi.
- D-Glucose 1-phosphate <=> CDP-glucose. CTP + D-Glucose 1-phosphate <=> Diphosphate + CDP-glucose (R00956, EC 2.7.7.33). Catalysed by glucose-1-phosphate cytidylyltransferase: rfbF (K3169_21215).
- D-Glucose 1-phosphate => dTDP-glucose. dTTP + D-Glucose 1-phosphate <=> Diphosphate + dTDP-glucose (R02328, EC 2.7.7.24). Catalysed by glucose-1-phosphate thymidylyltransferase: rfbA (K3169_28020).
- UDP-L-arabinose <=> UDP-L-arabinofuranose (R09009, EC 5.4.99.9). Catalysed by UDP-galactopyranose mutase: glf.
- GDP-mannose => GDP-D-mannuronate. GDP-mannose + H2O + 2 NAD+ <=> GDP-D-mannuronate + 2 NADH + 2 H+ (R00880, EC 1.1.1.132). Catalysed by GDP-mannose 6-dehydrogenase: K3169_23650.
- D-Fructose => D-Fructose 6-phosphate. ATP + D-Fructose <=> ADP + D-Fructose 6-phosphate (R00760, EC 2.7.1.4). Catalysed by fructokinase: K3169_13505.

## Modules complete in this genome
- UDP-Glc biosynthesis, Glc => UDP-Glc (M00549)
- UDP-GlcNAc biosynthesis, prokaryotes, Fru-6P => UDP-GlcNAc (M00909)
- UDP-MurNAc biosynthesis, Fru-6P => UDP-MurNAc (M00995)
- UDP-MurNAc biosynthesis, anhMurNAc => UDP-MurNAc (M00996)
- UDP-Galf biosynthesis, UDP-Glc => UDP-Galf (M01004)
- GDP-Man biosynthesis, Fru-6P => GDP-Man (M01000)
